L-arabinose degradation III in Hypericibacter adhaerens
Subsystem of Hypericibacter-adhaerens (paromita98/RECONSTRUCTION-OF-GENOME-SCALE-METABOLIC-MODEL), a genome-scale metabolic model of Hypericibacter adhaerens. It holds 4 reactions and 23 genes.

- H2O + L-Arabinono-1,4-lactone ⇌ H+ + L-Arabinonate in the cytosol. L-Arabinono-1,4-lactone lactonohydrolase (EC 3.1.1.15), no gene assigned. KEGG R02526; MetaNetX MNXR107564.
- L-Arabinonate → H2O + 2-Dehydro-3-deoxy-L-pentonate in the cytosol. L-Arabinonate hydro-lyase (EC 4.2.1.25), encoded by NZ_CP042582_1_2320222_2321865 or NZ_CP042582_1_3165393_3163669 or NZ_CP042582_1_4397111_4395276. KEGG R02522; MetaNetX MNXR107563.
- 2-Dehydro-3-deoxy-L-pentonate → H2O + 2,5-Dioxopentanoate in the cytosol. 2-Dehydro-3-deoxy-L-arabinonate hydro-lyase (EC 4.2.1.43), encoded by NZ_CP042582_1_3162836_3161874. KEGG R02278; MetaNetX MNXR107424.
- H2O + NADP + 2,5-Dioxopentanoate ⇌ 2 H+ + 2-Oxoglutarate + NADPH in the cytosol. 2,5-dioxopentanoate:NADP+ 5-oxidoreductase (EC 1.2.1.3, 1.1.1.70), encoded by NZ_CP042582_1_1089426_1090826 or NZ_CP042582_1_1453657_1452206 or NZ_CP042582_1_1991467_1992936 or NZ_CP042582_1_2425901_2427379 or NZ_CP042582_1_2951513_2950020 or NZ_CP042582_1_2965611_2967056 or NZ_CP042582_1_3060313_3058838 or NZ_CP042582_1_3361467_3360052 or NZ_CP042582_1_4032041_4030596 or NZ_CP042582_1_4076537_4075089 or NZ_CP042582_1_4664060_4662630 or NZ_CP042582_1_5062101_5063570 or NZ_CP042582_1_5118402_5119871 or NZ_CP042582_1_5321952_5320549 or NZ_CP042582_1_5355824_5357293 or NZ_CP042582_1_714560_713142 or NZ_CP042582_1_716219_714801 or NZ_CP042582_1_722173_720722 or NZ_CP042582_1_957143_958567. KEGG R00264; MetaNetX MNXR106443.

Genes: NZ_CP042582_1_1089426_1090826, NZ_CP042582_1_1453657_1452206, NZ_CP042582_1_1991467_1992936, NZ_CP042582_1_2425901_2427379, NZ_CP042582_1_2951513_2950020, NZ_CP042582_1_2965611_2967056, NZ_CP042582_1_3060313_3058838, NZ_CP042582_1_3361467_3360052, NZ_CP042582_1_4032041_4030596, NZ_CP042582_1_4076537_4075089, NZ_CP042582_1_4664060_4662630, NZ_CP042582_1_5062101_5063570, NZ_CP042582_1_5118402_5119871, NZ_CP042582_1_5321952_5320549, NZ_CP042582_1_5355824_5357293, NZ_CP042582_1_714560_713142, NZ_CP042582_1_716219_714801, NZ_CP042582_1_722173_720722, NZ_CP042582_1_957143_958567, NZ_CP042582_1_3162836_3161874, NZ_CP042582_1_2320222_2321865, NZ_CP042582_1_3165393_3163669, NZ_CP042582_1_4397111_4395276